Purine salvage in Intrasporangium calvum DSM 43043

Genome GCF_000184685.1 (Actinomycetota); 3 of 5 orthologous groups present.

- XapA, Purine nucleoside phosphorylase (COG0005; EC 2.4.2.1): INTCA_RS04455 (WP_013491731.1, 283 aa), INTCA_RS06160 (WP_013492059.1, 277 aa)
- Apt, Adenine/guanine phosphoribosyltransferases (COG0503; EC 2.4.2.7): INTCA_RS09375 (WP_013492678.1, 185 aa)
- HptA, Hypoxanthine-guanine phosphoribosyltransferase (COG0634; EC 2.4.2.8): INTCA_RS03025 (WP_013491464.1, 183 aa)
Not found in this genome: DeoD (COG0813), Hpt1 (COG2236)
